# Protein biosynthesis > mRNA quality control > Exon Junction complex (EJC) > core components > component Magoh

Organism: Trifolium pratense
Source: MapMan bin assignment (PLAZA 5.0)

Genes assigned to this bin (1):
- TPR.G38529

Identifier: 17.3.1.1.2
Parent bin: Protein biosynthesis > mRNA quality control > Exon Junction complex (EJC) > core components
